Organism: Brassica oleracea
Source: MapMan bin assignment (PLAZA 5.0)

Subgroup 1 (33):
BolC1t01482H, BolC1t02287H, BolC1t02288H, BolC1t03798H, BolC1t03817H, BolC1t03818H, BolC2t11647H, BolC2t12524H, BolC3t15193H, BolC4t24260H, BolC4t24264H, BolC4t24285H, BolC4t25694H, BolC4t26417H, BolC4t27074H, BolC4t28306H, BolC5t29698H, BolC5t29699H, BolC5t29700H, BolC6t39014H, BolC6t39085H, BolC7t41135H, BolC7t46019H, BolC8t49063H, BolC8t49071H,
BolC8t49084H, BolC8t49097H, BolC8t51431H, BolC8t52361H, BolC8t52362H, BolC9t54961H, BolC9t54963H, BolC9t54965H

Subgroup 2 (14):
BolC1t00661H, BolC3t13611H, BolC3t15776H, BolC3t21048H, BolC4t28434H, BolC6t36298H, BolC7t43467H, BolC7t44894H, BolC7t46364H, BolC8t47868H, BolC9t52965H, BolC9t54349H, BolC9t55383H, BolC9t55695H

MapMan bin: Protein modification > phosphorylation > TKL protein kinase superfamily > G-Lectin protein kinase families
Identifier: 18.4.1.24
Parent bin: Protein modification > phosphorylation > TKL protein kinase superfamily
Child terms with annotated genes: Protein modification > phosphorylation > TKL protein kinase superfamily > G-Lectin protein kinase families > protein kinase (SD-1) (33); Protein modification > phosphorylation > TKL protein kinase superfamily > G-Lectin protein kinase families > protein kinase (SD-2) (14)
